Lipoprotein biosynthesis (N-acyl transfer) in Cruoricaptor ignavus

Class: Protein modification. Proteins placed by automatic annotation (unreviewed entries).

Member: apolipoprotein N-acyltransferase (EC 2.3.1.269). Genes: lnt (SAMN05443429_101132, A0A1M6A3P9)
  N-terminal S-1,2-diacyl-sn-glyceryl-L-cysteinyl-[lipoprotein] + a glycerophospholipid = N-acyl-S-1,2-diacyl-sn-glyceryl-L-cysteinyl-[lipoprotein] + a 2-acyl-sn-glycero-3-phospholipid + H(+) [RHEA:48228]
